Organism: Thalassotalea piscium. Proteins placed by automatic annotation (unreviewed entries).

Sub-pathway: phenylpyruvate from prephenate
Step 1 of 1: prephenate dehydratase (EC 4.2.1.51); chorismate mutase (EC 5.4.99.5). Genes: HNQ55_000062 (A0A7X0TRY7)
  prephenate + H(+) = 3-phenylpyruvate + CO2 + H2O [RHEA:21648]
  chorismate = prephenate [RHEA:13897]

Pathway: L-phenylalanine biosynthesis (amino-acid biosynthesis) in Thalassotalea piscium.
